Mapoly0086s0035 targets
Marchantia polymorpha, PlantRegMap

Family: B3
Method: promoter scan with the factor's binding motif, no further support

Genes with the motif in their promoter (309):
Mapoly0001s0185, Mapoly0001s0247, Mapoly0001s0253, Mapoly0001s0257, Mapoly0001s0331, Mapoly0001s0352, Mapoly0001s0353, Mapoly0001s0365, Mapoly0001s0448, Mapoly0001s0491, Mapoly0001s0502, Mapoly0002s0014, Mapoly0002s0063, Mapoly0002s0070, Mapoly0002s0105, Mapoly0002s0135, Mapoly0002s0258, Mapoly0002s0285, Mapoly0002s0292, Mapoly0003s0067, Mapoly0003s0099, Mapoly0003s0285, Mapoly0004s0070, Mapoly0004s0075, Mapoly0004s0117,
Mapoly0004s0137, Mapoly0004s0139, Mapoly0004s0210, Mapoly0004s0249, Mapoly0004s0263, Mapoly0005s0015, Mapoly0005s0236, Mapoly0006s0054, Mapoly0006s0104, Mapoly0006s0134, Mapoly0006s0149, Mapoly0006s0242, Mapoly0007s0036, Mapoly0007s0148, Mapoly0007s0240, Mapoly0008s0003, Mapoly0008s0004, Mapoly0008s0053, Mapoly0008s0055, Mapoly0008s0115, Mapoly0008s0117, Mapoly0009s0009, Mapoly0009s0060, Mapoly0009s0162, Mapoly0009s0227,
Mapoly0010s0055, Mapoly0010s0091, Mapoly0010s0094, Mapoly0010s0102, Mapoly0011s0054, Mapoly0011s0059, Mapoly0011s0078, Mapoly0012s0089, Mapoly0012s0109, Mapoly0012s0118, Mapoly0012s0119, Mapoly0012s0169, Mapoly0012s0209, Mapoly0013s0034, Mapoly0013s0035, Mapoly0013s0078, Mapoly0013s0113, Mapoly0013s0115, Mapoly0013s0131, Mapoly0014s0009, Mapoly0014s0129, Mapoly0015s0088, Mapoly0015s0104, Mapoly0015s0198, Mapoly0015s0199,
Mapoly0016s0042, Mapoly0016s0135, Mapoly0017s0007, Mapoly0018s0007, Mapoly0018s0015, Mapoly0019s0123, Mapoly0020s0035, Mapoly0020s0102, Mapoly0020s0139, Mapoly0022s0096, Mapoly0022s0098, Mapoly0022s0113, Mapoly0022s0183, Mapoly0022s0191, Mapoly0023s0007, Mapoly0023s0009, Mapoly0023s0043, Mapoly0023s0111, Mapoly0024s0087, Mapoly0024s0137, Mapoly0025s0008, Mapoly0025s0072, Mapoly0027s0081, Mapoly0027s0084, Mapoly0027s0111,
Mapoly0027s0123, Mapoly0028s0031, Mapoly0028s0037, Mapoly0029s0035, Mapoly0030s0129, Mapoly0030s0141, Mapoly0031s0017, Mapoly0031s0148, Mapoly0031s0173, Mapoly0032s0005, Mapoly0032s0103, Mapoly0032s0141, Mapoly0033s0141, Mapoly0033s0166, Mapoly0035s0144, Mapoly0036s0149, Mapoly0037s0033, Mapoly0037s0078, Mapoly0039s0122, Mapoly0040s0065, Mapoly0041s0017, Mapoly0042s0005, Mapoly0042s0101, Mapoly0042s0120, Mapoly0043s0076,
Mapoly0043s0077, Mapoly0043s0081, Mapoly0043s0114, Mapoly0044s0048, Mapoly0044s0075, Mapoly0044s0090, Mapoly0044s0131, Mapoly0045s0008, Mapoly0045s0023, Mapoly0045s0137, Mapoly0046s0077, Mapoly0048s0034, Mapoly0049s0053, Mapoly0049s0088, Mapoly0049s0108, Mapoly0049s0114, Mapoly0050s0088, Mapoly0050s0101, Mapoly0050s0133, Mapoly0052s0017, Mapoly0052s0128, Mapoly0053s0056, Mapoly0054s0042, Mapoly0054s0118, Mapoly0055s0115,
Mapoly0056s0028, Mapoly0056s0051, Mapoly0056s0054, Mapoly0056s0086, Mapoly0056s0143, Mapoly0057s0056, Mapoly0057s0091, Mapoly0057s0093, Mapoly0058s0039, Mapoly0058s0118, Mapoly0059s0103, Mapoly0060s0057, Mapoly0060s0076, Mapoly0060s0089, Mapoly0060s0106, Mapoly0061s0001, Mapoly0061s0002, Mapoly0061s0003, Mapoly0061s0048, Mapoly0062s0008, Mapoly0062s0044, Mapoly0063s0056, Mapoly0064s0031, Mapoly0064s0098, Mapoly0065s0070,
Mapoly0068s0041, Mapoly0069s0001, Mapoly0069s0008, Mapoly0070s0092, Mapoly0071s0005, Mapoly0072s0048, Mapoly0073s0099, Mapoly0074s0024, Mapoly0074s0061, Mapoly0075s0025, Mapoly0075s0059, Mapoly0075s0087, Mapoly0076s0028, Mapoly0076s0034, Mapoly0077s0023, Mapoly0077s0024, Mapoly0078s0008, Mapoly0080s0033, Mapoly0081s0020, Mapoly0081s0057, Mapoly0083s0088, Mapoly0084s0002, Mapoly0085s0010, Mapoly0085s0012, Mapoly0086s0048,
Mapoly0087s0010, Mapoly0090s0026, Mapoly0090s0050, Mapoly0090s0051, Mapoly0090s0070, Mapoly0091s0041, Mapoly0092s0062, Mapoly0092s0066, Mapoly0093s0004, Mapoly0093s0050, Mapoly0093s0051, Mapoly0093s0052, Mapoly0093s0057, Mapoly0094s0049, Mapoly0094s0060, Mapoly0094s0068, Mapoly0095s0008, Mapoly0095s0021, Mapoly0095s0035, Mapoly0095s0058, Mapoly0095s0071, Mapoly0096s0038, Mapoly0097s0042, Mapoly0097s0047, Mapoly0099s0030,
Mapoly0099s0057, Mapoly0100s0016, Mapoly0101s0014, Mapoly0102s0048, Mapoly0105s0017, Mapoly0105s0037, Mapoly0105s0058, Mapoly0106s0051, Mapoly0107s0043, Mapoly0108s0042, Mapoly0109s0011, Mapoly0109s0032, Mapoly0109s0055, Mapoly0110s0040, Mapoly0111s0006, Mapoly0111s0037, Mapoly0111s0038, Mapoly0112s0054, Mapoly0115s0067, Mapoly0115s0068, Mapoly0116s0054, Mapoly0120s0003, Mapoly0122s0061, Mapoly0125s0015, Mapoly0125s0050,
Mapoly0127s0019, Mapoly0129s0045, Mapoly0130s0024, Mapoly0132s0029, Mapoly0132s0040, Mapoly0133s0027, Mapoly0134s0048, Mapoly0136s0028, Mapoly0137s0004, Mapoly0137s0023, Mapoly0138s0010, Mapoly0140s0007, Mapoly0140s0008, Mapoly0140s0018, Mapoly0141s0023, Mapoly0142s0018, Mapoly0142s0020, Mapoly0142s0037, Mapoly0145s0025, Mapoly0147s0047, Mapoly0150s0018, Mapoly0153s0039, Mapoly0158s0028, Mapoly0161s0003, Mapoly0164s0017,
Mapoly0164s0018, Mapoly0164s0028, Mapoly0166s0012, Mapoly0168s0014, Mapoly0169s0022, Mapoly0170s0015, Mapoly0172s0009, Mapoly0174s0004, Mapoly0185s0004, Mapoly0191s0004, Mapoly0194s0004, Mapoly0194s0013, Mapoly0196s0014, Mapoly0198s0004, Mapoly0201s0001, Mapoly0202s0004, Mapoly0208s0003, Mapoly0217s0002, Mapoly0217s0003, Mapoly0221s0006, Mapoly0359s0001, Mapoly0403s0001, Mapoly0655s0001, Mapoly0882s0001, Mapoly1114s0001,
Mapoly1383s0001, Mapoly1710s0001, Mapoly1864s0001, Mapoly1944s0001, Mapoly2347s0001, Mapoly3986s0001, MapolyY_A0037, MapolyY_A0042, MapolyY_B0036
